Ether lipid metabolism in unclassified Alistipes (metagenomic species pangenome msp_0764)
Subsystem of Gut microbiome atlas model msp_0764, a genome-scale metabolic model of unclassified Alistipes (metagenomic species pangenome msp_0764). It holds 4 reactions.
The model file names no subsystems; reactions are grouped by the subsystem or pathway that their identifiers have in BiGG, VMH, KEGG or MetaCyc, so a group may be only a fragment of its pathway.

1. 1-Alkyl-2-acetyl-sn-glycero-3-phosphocholine acetohydrolase, EC 3.1.1.47
   H2O + 2-Acetyl-1-alkyl-sn-glycero-3-phosphocholine -> Acetate + H+ + 1-Alkyl-sn-glycero-3-phosphocholine  (cytosol)

2. Acetyl-CoA:1-alkyl-sn-glycero-3-phosphate 2-O-acetyltransferase, EC 2.3.1.51
   Acyl-CoA + 1-Alkyl-sn-glycero-3-phosphate -> CoA + 2-Acyl-1-alkyl-sn-glycero-3-phosphate  (cytosol)

3. Plasmenylethanolamine 2-acylhydrolase, EC 3.1.1.4
   H2O + Plasmenylethanolamine -> Carboxylic acid + H+ + 1-Alkenylglycerophosphoethanolamine  (cytosol)

4. Plasmanylcholine 2-acylhydrolase, EC 3.1.1.4
   H2O + 1-Radyl-2-acyl-sn-glycero-3-phosphocholine -> Carboxylic acid + H+ + 1-Alkyl-sn-glycero-3-phosphocholine  (cytosol)